A KEGG organism pathway
Organism: Psilocybe cubensis (magic mushroom) (Eukaryotes > Fungi > Basidiomycetes > Agaricomycetes)
Projected from a reference pathway through KEGG orthologs, so not all of it need apply to this organism.
Only part of this genome's gene assignments is listed here.

Reaction sequence 1 (genes listed for only part of it)
1) Propanoyl-CoA <=> Propenoyl-CoA. Reaction R04432 or R12356.
2) Propenoyl-CoA <=> 3-Hydroxypropionyl-CoA. 3-Hydroxypropionyl-CoA <=> Propenoyl-CoA + H2O (R03045, EC 4.2.1.17). Catalysed by enoyl-CoA hydratase: JR316_0002136.
3) 3-Hydroxypropionyl-CoA => 3-Hydroxypropanoate. 3-Hydroxypropanoate + CoA <=> 3-Hydroxypropionyl-CoA + H2O (R03158, EC 3.1.2.4). Catalysed by 3-hydroxyisobutyryl-CoA hydrolase: JR316_0003439.
4) 3-Hydroxypropanoate <=> 3-Oxopropanoate. Reaction R01608.
5) 3-Oxopropanoate => Acetyl-CoA. 3-Oxopropanoate + CoA + NAD+ <=> Acetyl-CoA + CO2 + NADH + H+ (R00705, EC 1.2.1.18, 1.2.1.27). Catalysed by malonate-semialdehyde dehydrogenase (acetylating) / methylmalonate-semialdehyde dehydrogenase: JR316_0000667. Alternatively: 3-Oxopropanoate + CoA + NADP+ <=> Acetyl-CoA + CO2 + NADPH + H+ (R00706, EC 1.2.1.18). Catalysed by malonate-semialdehyde dehydrogenase (acetylating) / methylmalonate-semialdehyde dehydrogenase: JR316_0000667.

Further reactions
Oxaloacetate + Propanoyl-CoA <=> 2-Methylcitrate. 2-Methylcitrate + CoA <=> Propanoyl-CoA + Oxaloacetate + H2O (R00931, EC 2.3.3.5). Catalysed by 2-methylcitrate synthase: JR316_0003822.
2-Methylcitrate => (Z)-But-2-ene-1,2,3-tricarboxylate. 2-Methylcitrate <=> (Z)-But-2-ene-1,2,3-tricarboxylate + H2O (R04424, EC 4.2.1.79). Catalysed by 2-methylcitrate dehydratase: JR316_0002073.
(2S,3R)-3-Hydroxybutane-1,2,3-tricarboxylate <=> Succinate. (2S,3R)-3-Hydroxybutane-1,2,3-tricarboxylate <=> Pyruvate + Succinate (R00409, EC 4.1.3.30). Catalysed by isocitrate/methylisocitrate lyase: JR316_0000393, JR316_0007102.
Propanoyl-CoA <=> Propionyladenylate. Propionyladenylate + CoA <=> AMP + Propanoyl-CoA (R00926, EC 6.2.1.1). Catalysed by acetyl-CoA synthetase: JR316_0012920.
Propionyladenylate <=> Propanoate. ATP + Propanoate <=> Diphosphate + Propionyladenylate (R01354, EC 6.2.1.1). Catalysed by acetyl-CoA synthetase: JR316_0012920.
Thiamin diphosphate + 2-Oxobutanoate => 2-(alpha-Hydroxypropyl)thiamine diphosphate. 2-Oxobutanoate + Thiamin diphosphate <=> 2-(alpha-Hydroxypropyl)thiamine diphosphate + CO2 (R10996, EC 1.2.4.4). Catalysed by 2-oxoisovalerate dehydrogenase E1 component subunit alpha: JR316_0007222; 2-oxoisovalerate dehydrogenase E1 component subunit beta: JR316_0003604.
2-(alpha-Hydroxypropyl)thiamine diphosphate + Enzyme N6-(lipoyl)lysine <=> Enzyme N6-(S-propyldihydrolipoyl)lysine + Thiamin diphosphate (R10997, EC 1.2.4.4). Catalysed by 2-oxoisovalerate dehydrogenase E1 component subunit alpha: JR316_0007222; 2-oxoisovalerate dehydrogenase E1 component subunit beta: JR316_0003604.
Enzyme N6-(dihydrolipoyl)lysine => Enzyme N6-(lipoyl)lysine. Enzyme N6-(dihydrolipoyl)lysine + NAD+ <=> Enzyme N6-(lipoyl)lysine + NADH + H+ (R07618, EC 1.8.1.4). Catalysed by dihydrolipoyl dehydrogenase: JR316_0011840.
Propanoate <=> Propanoyl phosphate. ATP + Propanoate <=> ADP + Propanoyl phosphate (R01353, EC 2.7.2.1). Catalysed by acetate kinase: JR316_0006037.
beta-Alanine <=> 3-Oxopropanoate. beta-Alanine + 2-Oxoglutarate <=> 3-Oxopropanoate + L-Glutamate (R00908, EC 2.6.1.19). Catalysed by 4-aminobutyrate aminotransferase: JR316_0006516.
Acetyl-CoA => Malonyl-CoA. ATP + Acetyl-CoA + HCO3- <=> ADP + Orthophosphate + Malonyl-CoA (R00742, EC 6.4.1.2). Catalysed by acetyl-CoA carboxylase / biotin carboxylase 1: JR316_0008045.
(S)-Methylmalonate semialdehyde => Propanoyl-CoA. (S)-Methylmalonate semialdehyde + CoA + NAD+ <=> Propanoyl-CoA + CO2 + NADH + H+ (R00935, EC 1.2.1.27). Catalysed by malonate-semialdehyde dehydrogenase (acetylating) / methylmalonate-semialdehyde dehydrogenase: JR316_0000667.
Succinate <=> Succinyl-CoA. GTP + Succinate + CoA <=> GDP + Orthophosphate + Succinyl-CoA (R00432, EC 6.2.1.4). Catalysed by succinyl-CoA synthetase alpha subunit: JR316_0001097; succinyl-CoA synthetase beta subunit: JR316_0001185.

Name of this pathway: Propanoate metabolism - Psilocybe cubensis (magic mushroom)
KEGG pathway pcub00640
Class: Metabolism > Carbohydrate metabolism
